Glyoxylate and dicarboxylate metabolism - Caenorhabditis briggsae (nematode)
KEGG pathway cbr00630
Organism: Caenorhabditis briggsae (nematode) (Eukaryotes > Animals > other Ecdysozoa > Nematodes)
Genes are placed on KEGG's reference pathway by orthology. The organism may not use every step.
Class: Metabolism > Carbohydrate metabolism

Glyoxylate cycle (module M00012, complete in this genome)
(1) Acetyl-CoA + Oxaloacetate <=> Citrate. Citrate + CoA <=> Acetyl-CoA + H2O + Oxaloacetate (R00351, EC 2.3.3.1). Catalysed by citrate synthase: Cbr-cts-1 (CBG_09810).
(2) Citrate <=> cis-Aconitate. Citrate <=> cis-Aconitate + H2O (R01325, EC 4.2.1.3). Catalysed by aconitate hydratase: Cbr-aco-1 (CBG_17361), Cbr-aco-2 (CBG_22943).
(3) cis-Aconitate <=> Isocitrate. Isocitrate <=> cis-Aconitate + H2O (R01900, EC 4.2.1.3). Catalysed by aconitate hydratase: Cbr-aco-1, Cbr-aco-2.
(4) Isocitrate => Glyoxylate. Isocitrate <=> Succinate + Glyoxylate (R00479, EC 4.1.3.1). Catalysed by isocitrate/methylisocitrate lyase: Cbr-icl-1 (CBG_06335).
(5) Acetyl-CoA + Glyoxylate <=> (S)-Malate. (S)-Malate + CoA <=> Acetyl-CoA + H2O + Glyoxylate (R00472, EC 2.3.3.9). Catalysed by malate synthase: Cbr-icl-1.
(6) (S)-Malate <=> Oxaloacetate. (S)-Malate + NAD+ <=> Oxaloacetate + NADH + H+ (R00342, EC 1.1.1.37). Catalysed by malate dehydrogenase: Cbr-mdh-1 (CBG_18957); malate dehydrogenase: Cbr-mdh-2 (CBG_15213).

Propanoyl-CoA metabolism, propanoyl-CoA => succinyl-CoA (module M00741, complete in this genome)
(1) Propanoyl-CoA => (S)-Methylmalonyl-CoA. ATP + Propanoyl-CoA + HCO3- <=> ADP + Orthophosphate + (S)-Methylmalonyl-CoA (R01859, EC 6.4.1.3). Catalysed by propionyl-CoA carboxylase alpha subunit: Cbr-pcca-1 (CBG_16755); propionyl-CoA carboxylase beta subunit: Cbr-pccb-1 (CBG_14130).
(2) (S)-Methylmalonyl-CoA => (R)-Methylmalonyl-CoA. (R)-Methylmalonyl-CoA <=> (S)-Methylmalonyl-CoA (R02765, EC 5.1.99.1). Catalysed by methylmalonyl-CoA/ethylmalonyl-CoA epimerase: Cbr-mce-1 (CBG_11959).
(3) (R)-Methylmalonyl-CoA <=> Succinyl-CoA (R00833, EC 5.4.99.2). Catalysed by methylmalonyl-CoA mutase: Cbr-mmcm-1 (CBG_03603).

Photorespiration (module M00532, partly present)
(1) D-Ribulose 1,5-bisphosphate => 2-Phosphoglycolate + 3-Phospho-D-glycerate. Reaction R03140. No gene is listed for this step.
(2) 2-Phosphoglycolate => Glycolate. 2-Phosphoglycolate + H2O <=> Glycolate + Orthophosphate (R01334, EC 3.1.3.18). Catalysed by phosphoglycolate phosphatase: CBG_09323, CBG_09325, CBG_19872.
(3) Glycolate + Oxygen <=> Glyoxylate + Hydrogen peroxide (R00475, EC 1.1.3.15). Catalysed by (S)-2-hydroxy-acid oxidase: CBG_01477.
(4) Hydrogen peroxide => Oxygen. 2 Hydrogen peroxide <=> Oxygen + 2 H2O (R00009, EC 1.11.1.6). Catalysed by catalase: Cbr-ctl-3 (CBG_20805), Cbr-ctl-2 (CBG_20807).
(5) From the product of step 3: Glyoxylate + L-Glutamate => 2-Oxoglutarate + Glycine. Glycine + 2-Oxoglutarate <=> Glyoxylate + L-Glutamate (R00372, EC 2.6.1.44). Catalysed by alanine-glyoxylate transaminase / (R)-3-amino-2-methylpropionate-pyruvate transaminase: CBG_12888; alanine-glyoxylate transaminase / serine-glyoxylate transaminase / serine-pyruvate transaminase: CBG_03195.
  Alternative to step 5: Glyoxylate => Glycine. L-Alanine + Glyoxylate <=> Pyruvate + Glycine (R00369, EC 2.6.1.44). Catalysed by alanine-glyoxylate transaminase / (R)-3-amino-2-methylpropionate-pyruvate transaminase: CBG_12888; alanine-glyoxylate transaminase / serine-glyoxylate transaminase / serine-pyruvate transaminase: CBG_03195.
(6) Glycine => L-Serine. 5,10-Methylenetetrahydrofolate + Glycine + H2O <=> Tetrahydrofolate + L-Serine (R00945, EC 2.1.2.1). Catalysed by glycine hydroxymethyltransferase: Cbr-mel-32 (CBG_19673).
(7) L-Serine + Glyoxylate <=> Hydroxypyruvate + Glycine (R00588, EC 2.6.1.45). Catalysed by alanine-glyoxylate transaminase / serine-glyoxylate transaminase / serine-pyruvate transaminase: CBG_03195.
(8) Hydroxypyruvate => D-Glycerate. Reaction R01388 or R01392. No gene is listed for this step.
(9) D-Glycerate => 3-Phospho-D-glycerate. Reaction R01514. No gene is listed for this step.
(10) From the product of step 7: Glycine => Ammonia. Glycine + Tetrahydrofolate + NAD+ <=> 5,10-Methylenetetrahydrofolate + Ammonia + CO2 + NADH + H+ (R01221, EC 1.4.1.27). Catalysed by glycine cleavage system P protein (glycine dehydrogenase): CBG_02570; dihydrolipoyl dehydrogenase: Cbr-dld-1 (CBG_21577); glycine cleavage system T protein (aminomethyltransferase): CBG_09336; glycine cleavage system H protein: Cbr-gcsh-1 (CBG_07481), CBG_11916.

Further reactions
  Acetyl-CoA => Acetoacetyl-CoA. 2 Acetyl-CoA <=> CoA + Acetoacetyl-CoA (R00238, EC 2.3.1.9). Catalysed by acetyl-CoA C-acetyltransferase: CBG_24740, Cbr-kat-1 (CBG_24741).
  (2S)-Ethylmalonyl-CoA <=> (2R)-Ethylmalonyl-CoA (R09979, EC 5.1.99.1). Catalysed by methylmalonyl-CoA/ethylmalonyl-CoA epimerase: Cbr-mce-1.
  L-Glutamate => L-Glutamine. ATP + L-Glutamate + Ammonia <=> ADP + Orthophosphate + L-Glutamine (R00253, EC 6.3.1.2). Catalysed by glutamine synthetase: Cbr-gln-3 (CBG_13820), Cbr-gln-1 (CBG_14820), Cbr-gln-5 (CBG_19879), CBG_20640, Cbr-gln-2 (CBG_20737).
  Hydroxypyruvate <=> 2-Hydroxy-3-oxopropanoate (R01394, EC 5.3.1.22). Catalysed by hydroxypyruvate isomerase: CBG_19664.
  D-Glycerate => 2-Phospho-D-glycerate. D-Glycerate + ATP <=> 2-Phospho-D-glycerate + ADP (R08572, EC 2.7.1.165). Catalysed by glycerate 2-kinase: CBG_15194.
  Acetate => Acetyl-CoA. ATP + Acetate + CoA <=> AMP + Diphosphate + Acetyl-CoA (R00235, EC 6.2.1.1). Catalysed by acetyl-CoA synthetase: CBG_03613.
  N-Formylderivatives => Formate. L-Formylkynurenine + H2O <=> Formate + L-Kynurenine (R01959, EC 3.5.1.9). Catalysed by arylformamidase: CBG_05817.

Compounds on the reference map, across all species
Oxygen; CO2; Ammonia; Pyruvate; Acetyl-CoA; L-Glutamate; 2-Oxoglutarate; Hydrogen peroxide; Acetate; Oxaloacetate; Glycine; Succinate; Glyoxylate; L-Aspartate; Formate; L-Glutamine; L-Serine; Succinyl-CoA; Propanoyl-CoA; Glycerone phosphate; Butanoyl-CoA; (S)-Malate; Citrate; Glycolate; Hydroxypyruvate; 3-Phospho-D-glycerate; Oxalate; D-Glycerate; Glycolaldehyde; Isocitrate; Oxalyl-CoA; Acetoacetyl-CoA; cis-Aconitate; meso-Tartaric acid; 2-Phospho-D-glycerate; (S)-Methylmalonyl-CoA; Formyl-CoA; Crotonoyl-CoA; Pentanoyl-CoA; (R,R)-Tartaric acid; Dihydroxyfumarate; 2-Phosphoglycolate; 4-Hydroxy-2-oxoglutarate; 2-Hydroxy-3-oxopropanoate; D-Ribulose 1,5-bisphosphate; (R)-Methylmalonyl-CoA; Ethylene glycol; Mesaconate; 3-Ethylmalate; 3-Oxalomalate; 3-Propylmalate; Formyl phosphate; 2-Hydroxy-3-oxoadipate; 2-Hydroxy-3-oxosuccinate; trans-2,3-Epoxysuccinate; (R)-3-Hydroxybutanoyl-CoA; L-threo-3-Methylaspartate; L-Malyl-CoA; Iminoaspartate; L-erythro-3-Methylmalyl-CoA; 2-Methylfumaryl-CoA; N-Formylderivatives; (2S)-Ethylmalonyl-CoA; (2S)-Methylsuccinyl-CoA; D-erythro-3-Hydroxyaspartate; (2R)-Ethylmalonyl-CoA; D-Ribulose 1-phosphate

Modules complete in this genome
  Glyoxylate cycle (M00012)
  Propanoyl-CoA metabolism, propanoyl-CoA => succinyl-CoA (M00741)
  Glycine cleavage system (M00621)

Related pathways
  Glycolysis / Gluconeogenesis; Citrate cycle (TCA cycle); Pentose phosphate pathway; Ascorbate and aldarate metabolism; Fatty acid degradation; Purine metabolism; Alanine, aspartate and glutamate metabolism; Glycine, serine and threonine metabolism; Cysteine and methionine metabolism; Pyruvate metabolism; Vitamin B6 metabolism; Nitrogen metabolism
